Organism: Vanilla planifolia
Source: MapMan bin assignment (PLAZA 5.0)

Genes assigned to this bin (1):
- HPP92_019203

MapMan bin: Multi-process regulation > RAM (Regulation of Ace2 and Morphogenesis) signalling > protein kinase component (SIK1)
Identifier: 27.12.3
Parent bin: Multi-process regulation > RAM (Regulation of Ace2 and Morphogenesis) signalling
